# TIMP2
Organism: Callithrix jacchus

Receptors in cell-cell communication lists:
- ITGA3: listed by ConnectomeDB2025; inferred from the human pair; PMID 12887919, 16326706
- ITGB1: listed by ConnectomeDB2025; inferred from the human pair; PMID 12887919, 16326706
- MMP14: listed by ConnectomeDB2025; inferred from the human pair; PMID 18055817
- MMP2: listed by ConnectomeDB2025; inferred from the human pair; PMID 12755684, 14631378